Carotenoid biosynthesis - Niallia sp. Man26
KEGG pathway nil00906
Organism: Niallia sp. Man26 (Prokaryotes > Bacteria > Bacilli > Niallia)
Derived from the reference map by orthology, which does not show that the pathway is active here.
Only part of this genome's gene assignments is listed here.
Class: Metabolism > Metabolism of terpenoids and polyketides

[Reactions]
- 15-cis-Phytoene => all-trans-Phytofluene. 15-cis-Phytoene + Acceptor <=> all-trans-Phytofluene + Reduced acceptor (R09692, EC 1.3.99.28, 1.3.99.29, 1.3.99.31). Catalysed by phytoene desaturase: crtI (L8T27_024380).
- all-trans-Phytofluene => all-trans-zeta-Carotene. all-trans-Phytofluene + Acceptor <=> all-trans-zeta-Carotene + Reduced acceptor (R04787, EC 1.3.99.28, 1.3.99.29, 1.3.99.31). Catalysed by phytoene desaturase: crtI.
- all-trans-zeta-Carotene => all-trans-Neurosporene. all-trans-zeta-Carotene + Reduced acceptor + Oxygen <=> all-trans-Neurosporene + 2 H2O + Acceptor (R04798, EC 1.3.99.26, 1.3.99.28, 1.3.99.31). Catalysed by phytoene desaturase: crtI.
- all-trans-Neurosporene => Lycopene. all-trans-Neurosporene + Reduced acceptor + Oxygen <=> Lycopene + Acceptor + 2 H2O (R04800, EC 1.3.99.26, 1.3.99.31). Catalysed by phytoene desaturase: crtI.
